Organism: Acetomicrobium thermoterrenum DSM 13490. Proteins placed by automatic annotation (unreviewed entries).

Sub-pathway: CoA from (R)-pantothenate
Step 1 of 5: pantothenate kinase (EC 2.7.1.33). Genes: coaX (SAMN03080603_00509, A0A1H3E973)
  (R)-pantothenate + ATP = (R)-4'-phosphopantothenate + ADP + H(+) [RHEA:16373]
Step 3 of 5: phosphopantothenoylcysteine decarboxylase (EC 4.1.1.36); phosphopantothenate--cysteine ligase (CTP) (EC 6.3.2.5). Genes: coaBC (SAMN03080603_00766, A0A1H3ERN4)
  N-[(R)-4-phosphopantothenoyl]-L-cysteine + H(+) = (R)-4'-phosphopantetheine + CO2 [RHEA:16793]
  (R)-4'-phosphopantothenate + L-cysteine + CTP = N-[(R)-4-phosphopantothenoyl]-L-cysteine + CMP + diphosphate + H(+) [RHEA:19397]
Step 4 of 5: pantetheine-phosphate adenylyltransferase (EC 2.7.7.3). Genes: coaD (SAMN03080603_00200, A0A1H3DL55)
  (R)-4'-phosphopantetheine + ATP + H(+) = 3'-dephospho-CoA + diphosphate [RHEA:19801]
Step 5 of 5: dephospho-CoA kinase (EC 2.7.1.24). Genes: coaE (SAMN03080603_00412, A0A1H3E3X2)
  3'-dephospho-CoA + ATP = ADP + CoA + H(+) [RHEA:18245]

Pathway: coenzyme A biosynthesis (cofactor biosynthesis) in Acetomicrobium thermoterrenum DSM 13490.
